Peptidoglycan recycling in Pseudomonas sihuiensis

Class: Cell wall biogenesis. Proteins placed by automatic annotation (unreviewed entries).

Member: anhydro-N-acetylmuramic acid kinase (EC 2.7.1.170). Genes: anmK (SAMN05216363_3225, A0A1H2MF67)
  1,6-anhydro-N-acetyl-beta-muramate + ATP + H2O = N-acetyl-D-muramate 6-phosphate + ADP + H(+) [RHEA:24952]
Member: UDP-N-acetylmuramate L-alanyl-gamma-D-glutamyl-meso-2,6-diaminoheptanedioate ligase (EC 6.3.2.45). Genes: mpl (SAMN05216363_3057, A0A1H2MAB2)
  UDP-N-acetyl-alpha-D-muramate + L-alanyl-gamma-D-glutamyl-meso-2,6-diaminopimelate + ATP = UDP-N-acetyl-alpha-D-muramoyl-L-alanyl-gamma-D-glutamyl-meso-2,6-diaminopimelate + ADP + phosphate + H(+) [RHEA:29563]
Other members. Genes: nagZ (SAMN05216363_0468, A0A1H2L870)
